One subsystem of EMBL GEMs Sphingomonas astaxanthinifaciens DSM 22298, a genome-scale metabolic model of Sphingomonas astaxanthinifaciens DSM 22298: 29 reactions and 11 genes.
The model file names no subsystems; reactions are grouped by the subsystem or pathway that their identifiers have in BiGG, VMH, KEGG or MetaCyc, so a group may be only a fragment of its pathway.

1. Acetaldehyde reversible transport
   Acetaldehyde [extracellular space] <=> Acetaldehyde [cytosol]
   Genes: none (spontaneous)

2. D arabinose reversible transport
   D Arabinose [extracellular space] <=> D Arabinose [cytosol]

3. L arganine reversible transport via proton symport
   L-Arginine [extracellular space] + H+ [extracellular space] => L-Arginine [cytosol] + H+ [cytosol]
   Genes: WP_051676684.1

4. ARGtiDF
   L-Arginine [extracellular space] <=> L-Arginine [cytosol]
   Genes: WP_051676684.1

5. Benzoate transport (diffusion)
   Benzoate [extracellular space] <=> Benzoate [cytosol]
   Genes: none (spontaneous)

6. Choline transport via proton symport
   Choline [extracellular space] + H+ [extracellular space] <=> Choline [cytosol] + H+ [cytosol]

7. CO2 transporter via diffusion
   CO2 [extracellular space] <=> CO2 [cytosol]
   Genes: none (spontaneous)

8. Deoxycytidine transport in via proton symport
   Deoxycytidine [extracellular space] + H+ [extracellular space] => Deoxycytidine [cytosol] + H+ [cytosol]
   Genes: WP_029940553.1

9. Ethanolamine transport via diffusion  extracellular
   Ethanolamine [extracellular space] <=> Ethanolamine [cytosol]

10. D-glucose transport in via proton symport
   D-Glucose [extracellular space] + H+ [extracellular space] => D-Glucose [cytosol] + H+ [cytosol]
   Genes: WP_029940076.1

11. Glyceraldehyde facilitated diffusion
   D-Glyceraldehyde [extracellular space] <=> D-Glyceraldehyde [cytosol]

12. H2O transport via diffusion
   H2O [extracellular space] <=> H2O [cytosol]
   Genes: none (spontaneous)

13. H2St
   Hydrogen sulfide [extracellular space] <=> Hydrogen sulfide [cytosol]
   Genes: none (spontaneous)

14. Potassium reversible transport  via proton symport
   H+ [extracellular space] + Potassium [extracellular space] => H+ [cytosol] + Potassium [cytosol]
   Genes: WP_029942326.1

15. Lactose transport via proton symport
   H+ [extracellular space] + Lactose [extracellular space] <=> H+ [cytosol] + Lactose [cytosol]

16. LYStiDF
   L-Lysine [extracellular space] <=> L-Lysine [cytosol]
   Genes: WP_051676684.1

17. Methanol diffusion
   Methanol [extracellular space] <=> Methanol [cytosol]

18. L methionine reversible transport via proton symport
   H+ [extracellular space] + L-Methionine [extracellular space] <=> H+ [cytosol] + L-Methionine [cytosol]

19. Sodium proton antiporter  HNA is 11
   Sodium [cytosol] + H+ [extracellular space] => H+ [cytosol] + Sodium [extracellular space]
   Genes: WP_037504855.1

20. Ammonia reversible transport
   Ammonium [extracellular space] <=> Ammonium [cytosol]
   Genes: WP_029940256.1 (can also be spontaneous)

21. O2 transport  diffusion
   O2 [extracellular space] <=> O2 [cytosol]
   Genes: none (spontaneous)

22. Phosphate reversible transport via symport
   H+ [extracellular space] + Phosphate [extracellular space] <=> H+ [cytosol] + Phosphate [cytosol]
   Genes: WP_029940324.1 or WP_029941423.1

23. L proline reversible transport via proton symport
   H+ [extracellular space] + L-Proline [extracellular space] <=> H+ [cytosol] + L-Proline [cytosol]
   Genes: WP_029942276.1

24. SO4t4 2
   2 Sodium [extracellular space] + Sulfate [extracellular space] => 2 Sodium [cytosol] + Sulfate [cytosol]
   Genes: WP_029942163.1

25. Spermidine transport out via proton antiport
   Spermidine [cytosol] + H+ [extracellular space] => H+ [cytosol] + Spermidine [extracellular space]

26. Succinate transport via proton symport
   H+ [extracellular space] + Succinate [extracellular space] <=> H+ [cytosol] + Succinate [cytosol]
   Genes: WP_029942244.1

27. Uridine transport in via proton symport
   H+ [extracellular space] + Uridine [extracellular space] => H+ [cytosol] + Uridine [cytosol]
   Genes: WP_029940553.1

28. Ornithine transport via diffusion
   Ornithine [extracellular space] <=> Ornithine [cytosol]
   Genes: WP_051676684.1

29. Putrescine/ornithine antiporter
   Ornithine [cytosol] + Putrescine [extracellular space] <=> Putrescine [cytosol] + Ornithine [extracellular space]

Subsystem: Transport, extracellular